DNA damage response > nonhomologous end-joining (NHEJ) repair > LIG4-XRCC4 ligase complex
Setaria italica, MapMan bin assignment (PLAZA 5.0)

Identifier: 14.4.3
Parent bin: DNA damage response > nonhomologous end-joining (NHEJ) repair
Child terms with annotated genes: DNA damage response > nonhomologous end-joining (NHEJ) repair > LIG4-XRCC4 ligase complex > DNA ligase component LIG4 (1); DNA damage response > nonhomologous end-joining (NHEJ) repair > LIG4-XRCC4 ligase complex > component XRCC4 (1)

DNA damage response > nonhomologous end-joining (NHEJ) repair > LIG4-XRCC4 ligase complex > DNA ligase component LIG4 (1):
- Seita.7G229000

DNA damage response > nonhomologous end-joining (NHEJ) repair > LIG4-XRCC4 ligase complex > component XRCC4 (1):
Seita.9G098300
